A KEGG organism pathway
Organism: Candidatus Kinetoplastidibacterium galati (Prokaryotes > Bacteria > Betaproteobacteria > Kinetoplastidibacterium)
Derived from the reference map by orthology, which does not show that the pathway is active here.

Reaction sequence 1:
(1) Pyruvate + Thiamin diphosphate => 2-(alpha-Hydroxyethyl)thiamine diphosphate. Pyruvate + Thiamin diphosphate <=> 2-(alpha-Hydroxyethyl)thiamine diphosphate + CO2 (R00014, EC 1.2.4.1). Catalysed by pyruvate dehydrogenase E1 component: ST1E_0604.
(2) 2-(alpha-Hydroxyethyl)thiamine diphosphate + Enzyme N6-(lipoyl)lysine <=> [Dihydrolipoyllysine-residue acetyltransferase] S-acetyldihydrolipoyllysine + Thiamin diphosphate (R03270, EC 1.2.4.1). Catalysed by pyruvate dehydrogenase E1 component: ST1E_0604.
(3) [Dihydrolipoyllysine-residue acetyltransferase] S-acetyldihydrolipoyllysine <=> Acetyl-CoA + Enzyme N6-(dihydrolipoyl)lysine. Acetyl-CoA + Enzyme N6-(dihydrolipoyl)lysine <=> CoA + [Dihydrolipoyllysine-residue acetyltransferase] S-acetyldihydrolipoyllysine (R02569, EC 2.3.1.12). Catalysed by pyruvate dehydrogenase E2 component (dihydrolipoyllysine-residue acetyltransferase): ST1E_0606.
  Alternative to steps 1-3: Pyruvate => Acetyl-CoA. Pyruvate + CoA + NAD+ <=> Acetyl-CoA + CO2 + NADH + H+ (R00209, EC 1.2.1.104). Catalysed by pyruvate dehydrogenase E1 component: ST1E_0604; dihydrolipoyl dehydrogenase: ST1E_0785; pyruvate dehydrogenase E2 component (dihydrolipoyllysine-residue acetyltransferase): ST1E_0606.
(4) Enzyme N6-(dihydrolipoyl)lysine <=> Enzyme N6-(lipoyl)lysine. Enzyme N6-(dihydrolipoyl)lysine + NAD+ <=> Enzyme N6-(lipoyl)lysine + NADH + H+ (R07618, EC 1.8.1.4). Catalysed by dihydrolipoyl dehydrogenase: ST1E_0785.

Reaction sequence 2 (genes listed for only part of it):
(1) Oxaloacetate => Phosphoenolpyruvate. Reaction R00431 or R00726 or R00341. No gene is listed for this step.
(2) Phosphoenolpyruvate <=> 2-Phospho-D-glycerate. 2-Phospho-D-glycerate <=> Phosphoenolpyruvate + H2O (R00658, EC 4.2.1.11). Catalysed by enolase 1/2/3: ST1E_0792.
(3) 2-Phospho-D-glycerate <=> 3-Phospho-D-glycerate (R01518, EC 5.4.2.11). Catalysed by 2,3-bisphosphoglycerate-dependent phosphoglycerate mutase: ST1E_0066.
(4) 3-Phospho-D-glycerate <=> 3-Phospho-D-glyceroyl phosphate. ATP + 3-Phospho-D-glycerate <=> ADP + 3-Phospho-D-glyceroyl phosphate (R01512, EC 2.7.2.3). Catalysed by phosphoglycerate kinase: ST1E_0392.
(5) 3-Phospho-D-glyceroyl phosphate <=> D-Glyceraldehyde 3-phosphate. D-Glyceraldehyde 3-phosphate + Orthophosphate + NAD+ <=> 3-Phospho-D-glyceroyl phosphate + NADH + H+ (R01061, EC 1.2.1.12). Catalysed by glyceraldehyde 3-phosphate dehydrogenase (phosphorylating): ST1E_0391.
(6) D-Glyceraldehyde 3-phosphate <=> Glycerone phosphate (R01015, EC 5.3.1.1). Catalysed by triosephosphate isomerase (TIM): ST1E_0888.
(7) Glycerone phosphate + D-Glyceraldehyde 3-phosphate <=> D-Fructose 1,6-bisphosphate. D-Fructose 1,6-bisphosphate <=> Glycerone phosphate + D-Glyceraldehyde 3-phosphate (R01068, EC 4.1.2.13). Catalysed by fructose-bisphosphate aldolase, class II: ST1E_0394.
(8) D-Fructose 1,6-bisphosphate => D-Fructose 6-phosphate. D-Fructose 1,6-bisphosphate + H2O <=> D-Fructose 6-phosphate + Orthophosphate (R00762, EC 3.1.3.11). Catalysed by fructose-1,6-bisphosphatase I: ST1E_0694.

Further reactions:
  Pyruvate <=> Phosphoenolpyruvate. ATP + Pyruvate + H2O <=> AMP + Phosphoenolpyruvate + Orthophosphate (R00199, EC 2.7.9.2). Catalysed by pyruvate, water dikinase: ST1E_0649.
  Acetate => Acetyl-CoA. ATP + Acetate + CoA <=> AMP + Diphosphate + Acetyl-CoA (R00235, EC 6.2.1.1). Catalysed by acetyl-CoA synthetase: ST1E_0800.
  (S)-Lactate <=> Pyruvate. (S)-Lactate + NAD+ <=> Pyruvate + NADH + H+ (R00703, EC 1.1.1.27). Catalysed by L-lactate dehydrogenase: ST1E_0102.

The pathway described above: Glycolysis / Gluconeogenesis - Candidatus Kinetoplastidibacterium galati
KEGG pathway kga00010
Class: Metabolism > Carbohydrate metabolism

Modules complete in this genome:
  Pyruvate oxidation, pyruvate => acetyl-CoA (M00307)
